# Lipid metabolism > phytosterol biosynthesis > plant sterol pathway > sterol delta7 reductase

Organism: Medicago truncatula
Source: MapMan bin assignment (PLAZA 5.0)

Genes assigned to this bin (2):
- Medtr4g005450
- Medtr4g094512

Identifier: 5.5.1.6
Parent bin: Lipid metabolism > phytosterol biosynthesis > plant sterol pathway
